Phospholipid metabolism in [Bacillus] enclensis

Class: Lipid metabolism. Proteins placed by automatic annotation (unreviewed entries).

Member: acyl phosphate:glycerol-3-phosphate acyltransferase (EC 2.3.1.275). Genes: plsY (GA0061094_2491, A0A0V8HK77)
  an acyl phosphate + sn-glycerol 3-phosphate = a 1-acyl-sn-glycero-3-phosphate + phosphate [RHEA:34075]
Member: phosphate acyltransferase (EC 2.3.1.274). Genes: plsX (GA0061094_2121, A0A0V8HJX8)
  a fatty acyl-[ACP] + phosphate = an acyl phosphate + holo-[ACP] [RHEA:42292]
